Malonyl-CoA biosynthesis in Botrytis galanthina

Class: Lipid metabolism. Proteins placed by automatic annotation (unreviewed entries).

Sub-pathway: malonyl-CoA from acetyl-CoA
Step 1 of 1: biotin carboxylase (EC 6.3.4.14); acetyl-CoA carboxylase (EC 6.4.1.2). Genes: BGAL_0537g00010 (A0A4S8QJD4)
  N(6)-biotinyl-L-lysyl-[protein] + hydrogencarbonate + ATP = N(6)-carboxybiotinyl-L-lysyl-[protein] + ADP + phosphate + H(+) [RHEA:13501]
  hydrogencarbonate + acetyl-CoA + ATP = malonyl-CoA + ADP + phosphate + H(+) [RHEA:11308]
